Organism: Mus musculus (translated from human by orthology)
Evidence: text mining, prediction, high-throughput screens or automatic expansion of pathway diagrams; not curated as such by hand

Text-mined or predicted regulation:
Esr1 (Estrogen receptor) regulates transcription of [this gene product] [HTRIdb, PAZAR, DoRothEA confidence D; PMID 18414489]
Mafa (Transcription factor MafA) induces transcription of [this gene product] [ExTRI; PMID 16890542]
Transcription factors without a cited paper, each regulates transcription of [this gene product]: Ctcf, Foxa1, Gata2, Gata3, Prdm14, Stat1, Tal1, Tfap2c [PAZAR, DoRothEA confidence D]; Fos [JASPAR, PAZAR, DoRothEA confidence C]

Target: Sytl4
Identifier: Q9R0Q1
Protein name: Synaptotagmin-like protein 4